Peptidyl-diphthamide biosynthesis in Oryza sativa Japonica Group

Class: Protein modification. Proteins placed by automatic annotation (unreviewed entries).

Member: 2-(3-amino-3-carboxypropyl)histidine synthase (EC 2.5.1.108). Genes: Os02g0815600 (Q6K6C0)
  L-histidyl-[translation elongation factor 2] + S-adenosyl-L-methionine = 2-[(3S)-amino-3-carboxypropyl]-L-histidyl-[translation elongation factor 2] + S-methyl-5'-thioadenosine + H(+) [RHEA:36783]
Member: diphthine methyl ester synthase (EC 2.1.1.314). Genes: Os03g0355800 (Q10L98)
  2-[(3S)-amino-3-carboxypropyl]-L-histidyl-[translation elongation factor 2] + 4 S-adenosyl-L-methionine = diphthine methyl ester-[translation elongation factor 2] + 4 S-adenosyl-L-homocysteine + 3 H(+) [RHEA:42652]
Other members. Genes: B7ENE2, B7EVB5, Os11g0265600 (Q53LS8)
